A KEGG organism pathway
Organism: Enhydra lutris kenyoni (northern sea otter) (Eukaryotes > Animals > Mammals > Carnivora)
Projected from a reference pathway through KEGG orthologs, so not all of it need apply to this organism.

[Genes]
* 111141369: elongation factor 1-alpha 2 [K03231]
* 111152497: elongation factor 1-alpha 1 [K03231]
* 111154954: putative elongation factor 1-alpha-like 3 [K03231]
* SENP2 (111147979): sentrin-specific protease 2 isoform X1 [K03345; EC 3.4.22.68]
* 111151951: 60S ribosomal export protein NMD3 [K07562]
* 111156385: GTP-binding nuclear protein Ran isoform X1 [K07936]
* 111157016: GTP-binding nuclear protein Ran-like [K07936]
* 111150655: nucleoprotein TPR isoform X1 [K09291]
* 111155976: ubiquitin-conjugating enzyme E2 I [K10577]
* SUMO2 (111160387): small ubiquitin-related modifier 2 isoform X1 [K12160]
* 111155833: LOW QUALITY PROTEIN: E3 SUMO-protein ligase RanBP2-like [K12172; EC 2.3.2.-]
* 111152256: spliceosome RNA helicase DDX39B [K12812; EC 5.6.2.7]
* 111140671: apoptotic chromatin condensation inducer in the nucleus [K12875]
* 111162058: RNA-binding protein 8A [K12876]
* 111142540: THO complex subunit 1 [K12878]
* 111157205: THO complex subunit 2 [K12879]
* 111140926: THO complex subunit 3 [K12880]
* 111160380: THO complex subunit 4 [K12881]
* 111145548: nuclear cap-binding protein subunit 1 isoform X1 [K12882]
* 111155175: nuclear cap-binding protein subunit 2 [K12883]
* 111160446: eukaryotic initiation factor 4A-III [K13025; EC 5.6.2.7]
* 111161606: pinin [K13114]
* 111153143: snurportin-1 [K13151]
* 111154653: serine/arginine repetitive matrix protein 1 [K13171]
* THOC5 (111160010): THO complex subunit 5 [K13174]
* THOC6 (111156209): THO complex subunit 6 [K13175]
* THOC7 (111144332): THO complex subunit 7 [K13176]
* SEC13 (111143848): protein SEC13 homolog [K14004]
* 111139886: LOW QUALITY PROTEIN: nuclear RNA export factor 5-like [K14284]
* 111139891: nuclear RNA export factor 3 [K14284]
* 111139896: LOW QUALITY PROTEIN: nuclear RNA export factor 2-like [K14284]
* 111139897: nuclear RNA export factor 2-like [K14284]
* 111150211: nuclear RNA export factor 1 [K14284]
* 111150213: nuclear RNA export factor 1 [K14284]
* 111141485: NTF2-related export protein 1 [K14285]
* 111160960: NTF2-related export protein 2 isoform X1 [K14285]
* 111147557: exportin-5 isoform X1 [K14289]
* 111147983: exportin-1 [K14290]
* 111148304: phosphorylated adapter RNA export protein [K14291]
* 111151271: importin subunit beta-1 isoform X1 [K14293]
* PYM1 (111160185): partner of Y14 and mago [K14294]
* 111157573: nuclear pore complex protein Nup50 isoform X1 [K14295]
* 111156648: nuclear pore complex protein Nup153 isoform X1 [K14296]
* NUP98 (111159374): nuclear pore complex protein Nup98-Nup96 isoform X1 [K14297]
* RAE1 (111141667): mRNA export factor [K14298]
* 111142644: nucleoporin SEH1 isoform X1 [K14299]
* 111160511: nuclear pore complex protein Nup133 [K14300]
* 111142103: nuclear pore complex protein Nup107 isoform X1 [K14301]
* 111142195: nucleoporin Nup37 isoform X1 [K14302]
* 111160269: nuclear pore complex protein Nup85 [K14304]
* 111147623: nucleoporin Nup43 [K14305]
* 111160654: nuclear pore glycoprotein p62 [K14306]
* 111161315: nucleoporin-62 C-terminal-like protein [K14306]
* 111159904: nucleoporin p58/p45 isoform X1 [K14307]
* 111149064: nucleoporin p54 isoform X1 [K14308]
* 111157322: nuclear pore complex protein Nup93 isoform X1 [K14309]
* 111151974: nuclear pore complex protein Nup205 [K14310]
* NUP188 (111145656): nucleoporin NUP188 homolog [K14311]
* 111141065: nuclear pore complex protein Nup155 isoform X1 [K14312]
* 111141660: nucleoporin NUP53 isoform X1 [K14313]
* 111138966: nuclear pore membrane glycoprotein 210-like isoform X1 [K14314]
* 111159061: nuclear pore membrane glycoprotein 210 [K14314]
* 111143425: nucleoporin NDC1 isoform X1 [K14315]
* 111146430: LOW QUALITY PROTEIN: nuclear envelope pore membrane protein POM 121C-like [K14316]
* 111162576: POM121-like protein 2 [K14316]
* 111145520: nuclear pore complex protein Nup214 isoform X1 [K14317]
* 111161109: nuclear pore complex protein Nup88 [K14318]
* 111157498: Ran GTPase-activating protein 1 [K14319]
* 111157948: aladin [K14320]
* NUP42 (111147318): nucleoporin-like protein 2 [K14321]
* CASC3 (111151578): protein CASC3 [K14323]
* 111159927: histone deacetylase complex subunit SAP18 isoform X1 [K14324]
* 111156069: RNA-binding protein with serine-rich domain 1 [K14325]
* UPF1 (111143778): regulator of nonsense transcripts 1 isoform X1 [K14326; EC 5.6.2.5, 5.6.2.3]
* UPF2 (111155548): regulator of nonsense transcripts 2 [K14327]
* 111143219: importin subunit alpha-7 [K15042]
* 111147814: importin subunit alpha-6 isoform X1 [K15042]
* 111146330: importin subunit alpha-8 [K15043]
* 111158077: importin subunit alpha-1 [K15043]
* 111152071: transportin-3 [K15436]
* 111141373: exportin-2 isoform X1 [K18423]
* 111153444: exportin-7 [K18460]
* 111152871: ATP-dependent RNA helicase DDX19A [K18655; EC 5.6.2.7]
* 111152874: ATP-dependent RNA helicase DDX19B isoform X1 [K18655; EC 5.6.2.7]
* GLE1 (111145835): nucleoporin GLE1 isoform X1 [K18723]
* 111162503: transportin-2 [K18727]
* 111155214: transportin-1 [K18752]
* 111139760: importin-8 [K18755]
* 111140717: importin-4 [K20221]
* 111146916: importin-5 [K20222]
* 111159420: importin-7 [K20223]
* 111150942: importin-9 [K20224]
* 111149048: transmembrane protein 33 isoform X1 [K20724]
* 111147051: importin subunit alpha-4 [K23583]
* 111154985: importin subunit alpha-5 [K23940]
* 111150669: protein ELYS [K25129]
* 111156937: importin-11 [K25201]
* 111159909: exportin-4 [K25203]
* 111162340: exportin-6 [K25204]

This pathway is Nucleocytoplasmic transport - Enhydra lutris kenyoni (northern sea otter).
KEGG pathway elk03013
Class: Genetic Information Processing > Translation
